A KEGG organism pathway
Organism: Acetobacter oryzoeni (Prokaryotes > Bacteria > Alphaproteobacteria > Acetobacter)
Derived from the reference map by orthology, which does not show that the pathway is active here.

Reaction sequence 1:
1. Pyruvate + Thiamin diphosphate => 2-(alpha-Hydroxyethyl)thiamine diphosphate. Pyruvate + Thiamin diphosphate <=> 2-(alpha-Hydroxyethyl)thiamine diphosphate + CO2 (R00014, EC 1.2.4.1). Catalysed by pyruvate dehydrogenase E1 component subunit alpha: pdhA (EOV40_005640); pyruvate dehydrogenase E1 component subunit beta: EOV40_005635.
2. 2-(alpha-Hydroxyethyl)thiamine diphosphate + Enzyme N6-(lipoyl)lysine <=> [Dihydrolipoyllysine-residue acetyltransferase] S-acetyldihydrolipoyllysine + Thiamin diphosphate (R03270, EC 1.2.4.1). Catalysed by pyruvate dehydrogenase E1 component subunit alpha: pdhA; pyruvate dehydrogenase E1 component subunit beta: EOV40_005635.
3. [Dihydrolipoyllysine-residue acetyltransferase] S-acetyldihydrolipoyllysine <=> Acetyl-CoA + Enzyme N6-(dihydrolipoyl)lysine. Acetyl-CoA + Enzyme N6-(dihydrolipoyl)lysine <=> CoA + [Dihydrolipoyllysine-residue acetyltransferase] S-acetyldihydrolipoyllysine (R02569, EC 2.3.1.12). Catalysed by pyruvate dehydrogenase E2 component (dihydrolipoyllysine-residue acetyltransferase): EOV40_002750, EOV40_005630.
- Alternative to steps 1-3: Pyruvate => Acetyl-CoA. Pyruvate + CoA + NAD+ <=> Acetyl-CoA + CO2 + NADH + H+ (R00209, EC 1.2.1.104). Catalysed by pyruvate dehydrogenase E1 component subunit alpha: pdhA; pyruvate dehydrogenase E1 component subunit beta: EOV40_005635; dihydrolipoyl dehydrogenase: EOV40_003585, lpdA (EOV40_005625); pyruvate dehydrogenase E2 component (dihydrolipoyllysine-residue acetyltransferase): EOV40_002750, EOV40_005630. Alternatively: 2 Reduced ferredoxin + Acetyl-CoA + CO2 + 2 H+ <=> 2 Oxidized ferredoxin + Pyruvate + CoA (R01196, EC 1.2.7.1). Catalysed by pyruvate-ferredoxin/flavodoxin oxidoreductase: nifJ (EOV40_006815). Alternatively: Pyruvate + CoA + Oxidized flavodoxin <=> Acetyl-CoA + CO2 + Reduced flavodoxin (R10866, EC 1.2.8.1). Catalysed by pyruvate-ferredoxin/flavodoxin oxidoreductase: nifJ.
4. Enzyme N6-(dihydrolipoyl)lysine <=> Enzyme N6-(lipoyl)lysine. Enzyme N6-(dihydrolipoyl)lysine + NAD+ <=> Enzyme N6-(lipoyl)lysine + NADH + H+ (R07618, EC 1.8.1.4). Catalysed by dihydrolipoyl dehydrogenase: EOV40_003585, lpdA.

Reaction sequence 2:
1. Acetyl-CoA <=> Acetyl phosphate. Acetyl-CoA + Orthophosphate <=> CoA + Acetyl phosphate (R00230, EC 2.3.1.8). Catalysed by phosphate acetyltransferase: EOV40_006805.
2. Acetyl phosphate <=> Acetate. ATP + Acetate <=> ADP + Acetyl phosphate (R00315, EC 2.7.2.1). Catalysed by acetate kinase: EOV40_006800.

Reaction sequence 3:
1. (S)-Malate <=> Pyruvate + CO2. (S)-Malate + NADP+ <=> Pyruvate + CO2 + NADPH + H+ (R00216, EC 1.1.1.40). Catalysed by malate dehydrogenase (oxaloacetate-decarboxylating)(NADP+): EOV40_000785.
2. Pyruvate <=> Phosphoenolpyruvate. ATP + Pyruvate + Orthophosphate <=> AMP + Phosphoenolpyruvate + Diphosphate (R00206, EC 2.7.9.1). Catalysed by pyruvate, orthophosphate dikinase: EOV40_008900.

Further reactions:
- Phosphoenolpyruvate => Oxaloacetate. Orthophosphate + Oxaloacetate <=> H2O + Phosphoenolpyruvate + CO2 (R00345, EC 4.1.1.31). Catalysed by phosphoenolpyruvate carboxylase: EOV40_007845.
- Phosphoenolpyruvate => Pyruvate. ATP + Pyruvate <=> ADP + Phosphoenolpyruvate (R00200, EC 2.7.1.40). Catalysed by pyruvate kinase: pyk (EOV40_002855).
- Acetate <=> Acetyl adenylate. ATP + Acetate <=> Diphosphate + Acetyl adenylate (R00316, EC 6.2.1.1). Catalysed by acetyl-CoA synthetase: acs (EOV40_001825), acs (EOV40_003300).
- Acetyl adenylate <=> Acetyl-CoA. Acetyl adenylate + CoA <=> AMP + Acetyl-CoA (R00236, EC 6.2.1.1). Catalysed by acetyl-CoA synthetase: acs.
- Pyruvate => Acetate. Pyruvate + Ubiquinone + H2O <=> Acetate + Ubiquinol + CO2 (R03145, EC 1.2.5.1). Catalysed by pyruvate dehydrogenase (quinone): EOV40_009625.
- Acetate <=> Acetyl-CoA. Succinyl-CoA + Acetate <=> Acetyl-CoA + Succinate (R10343, EC 2.8.3.18). Catalysed by succinyl-CoA:acetate CoA-transferase: EOV40_004915.
- Acetyl-CoA => Malonyl-CoA. ATP + Acetyl-CoA + HCO3- <=> ADP + Orthophosphate + Malonyl-CoA (R00742, EC 6.4.1.2). Catalysed by acetyl-CoA carboxylase, biotin carboxylase subunit: accC (EOV40_009560), accC (EOV40_012240); acetyl-CoA carboxylase carboxyl transferase subunit alpha: EOV40_003695; acetyl-CoA carboxylase carboxyl transferase subunit beta: EOV40_012625; acetyl-CoA carboxylase biotin carboxyl carrier protein: EOV40_009555, EOV40_009565, accB (EOV40_012235).
- Acetyl-CoA => alpha-Isopropylmalate. alpha-Isopropylmalate + CoA <=> Acetyl-CoA + 3-Methyl-2-oxobutanoic acid + H2O (R01213, EC 2.3.3.13). Catalysed by 2-isopropylmalate synthase: EOV40_000610.
- Pyruvate <=> (R)-Lactate. (R)-Lactate + Quinone <=> Pyruvate + Hydroquinone (R11591, EC 1.1.5.12). Catalysed by D-lactate dehydrogenase (quinone): EOV40_009410.
- (R)-Lactate => Pyruvate. (R)-Lactate + 2 Ferricytochrome c <=> Pyruvate + 2 Ferrocytochrome c + 2 H+ (R00197, EC 1.1.2.4). Catalysed by D-lactate dehydrogenase (cytochrome): EOV40_010515.
- (R)-Lactate <=> Pyruvate. (R)-Lactate + NAD+ <=> Pyruvate + NADH + H+ (R00704, EC 1.1.1.28). Catalysed by D-lactate dehydrogenase (quinone): EOV40_009410.
- Phosphoenolpyruvate => Pyruvate. Nucleoside triphosphate + Pyruvate <=> NDP + Phosphoenolpyruvate (R02320, EC 2.7.1.40). Catalysed by pyruvate kinase: pyk.
- (S)-Malate <=> Fumarate. (S)-Malate <=> Fumarate + H2O (R01082, EC 4.2.1.2). Catalysed by fumarate hydratase, class I: EOV40_012110; fumarate hydratase, class II: fumC (EOV40_006730).
- (S)-Malate <=> Oxaloacetate. (S)-Malate + FAD <=> Oxaloacetate + FADH2 (R01257, EC 1.1.5.4). Catalysed by malate dehydrogenase (quinone): EOV40_005335.
- Ethanol <=> Acetaldehyde. Ethanol + NADP+ <=> Acetaldehyde + NADPH + H+ (R00746, EC 1.1.1.2). Catalysed by alcohol dehydrogenase (NADP+): EOV40_007245.
- Acetaldehyde <=> Acetate. Acetaldehyde + NAD+ + H2O <=> Acetate + NADH + H+ (R00710, EC 1.2.1.3). Catalysed by aldehyde dehydrogenase (NAD+): EOV40_009405.
- Ethanol <=> Acetaldehyde. Ethanol + NAD+ <=> Acetaldehyde + NADH + H+ (R00754, EC 1.1.1.1). Catalysed by S-(hydroxymethyl)glutathione dehydrogenase / alcohol dehydrogenase: EOV40_005895, EOV40_013675; alcohol dehydrogenase, propanol-preferring: adhP (EOV40_000345), EOV40_003860.
- (R)-S-Lactoylglutathione => (R)-Lactate. (R)-S-Lactoylglutathione + H2O <=> Glutathione + (R)-Lactate (R01736, EC 3.1.2.6). Catalysed by hydroxyacylglutathione hydrolase: gloB (EOV40_003615), EOV40_011720.
- Methylglyoxal => Pyruvate. Methylglyoxal + NAD+ + H2O <=> Pyruvate + NADH + H+ (R00203, EC 1.2.1.22). Catalysed by lactaldehyde dehydrogenase / glycolaldehyde dehydrogenase: aldA (EOV40_002295).
- (S)-Lactaldehyde => (S)-Lactate. (S)-Lactaldehyde + NAD+ + H2O <=> (S)-Lactate + NADH + H+ (R01446, EC 1.2.1.22). Catalysed by lactaldehyde dehydrogenase / glycolaldehyde dehydrogenase: aldA.
- Methylglyoxal => (R)-Lactate. (R)-Lactate <=> Methylglyoxal + H2O (R09796, EC 4.2.1.130). Catalysed by D-lactate dehydratase / protein deglycase: hchA (EOV40_007355).
- (R)-S-Lactoylglutathione <=> Methylglyoxal. (R)-S-Lactoylglutathione <=> Glutathione + Methylglyoxal (R02530, EC 4.4.1.5). Catalysed by lactoylglutathione lyase: gloA (EOV40_003080), EOV40_011975.
- Ethanol => Acetaldehyde. Ethanol + Ubiquinone <=> Acetaldehyde + Ubiquinol (R09479, EC 1.1.5.5). Catalysed by alcohol dehydrogenase (quinone), dehydrogenase subunit: EOV40_000660; alcohol dehydrogenase (quinone), cytochrome c subunit: EOV40_000655.

Other genes on the map:
- EOV40_010990: glyoxylate/hydroxypyruvate reductase

Name of this pathway: Pyruvate metabolism - Acetobacter oryzoeni
KEGG pathway aoy00620
Class: Metabolism > Carbohydrate metabolism

Modules complete in this genome:
- Phosphate acetyltransferase-acetate kinase pathway, acetyl-CoA => acetate (M00579)
- Pyruvate oxidation, pyruvate => acetyl-CoA (M00307)
- CAM (Crassulacean acid metabolism), light (M00169)
